Anaplerotic Reactions in Rhodothermus marinus DSM 4252
Subsystem of EMBL GEMs Rhodothermus marinus DSM 4252, a genome-scale metabolic model of Rhodothermus marinus DSM 4252. It holds 6 reactions and 6 genes.
The model file names no subsystems; reactions are grouped by the subsystem or pathway that their identifiers have in BiGG, VMH, KEGG or MetaCyc, so a group may be only a fragment of its pathway.

reaction | equation | compartment | EC | gene rule | PMID
Isocitrate lyase | Isocitrate → Glyoxylate + Succinate | cytosol | 4.1.3.1 | WP_012844738.1 | -
Malate synthase | Acetyl-CoA + Glyoxylate + H2O → CoA + H+ + L-Malate | cytosol | 2.3.3.9 | WP_012844652.1 | -
Inorganic diphosphatase | H2O + Diphosphate → H+ + 2 Phosphate | cytosol | 3.6.1.1 | WP_012843746.1 or WP_012844449.1 | -
Inorganic triphosphatase | H2O + Inorganic triphosphate → H+ + Phosphate + Diphosphate | cytosol | 3.6.1.25 | WP_012843746.1 or WP_012844449.1 | -
Phosphoenolpyruvate carboxylase | CO2 + H2O + Phosphoenolpyruvate → H+ + Oxaloacetate + Phosphate | cytosol | 4.1.1.31 | WP_012844158.1 | -
Phosphoenolpyruvate carboxykinase | ATP + Oxaloacetate → ADP + CO2 + Phosphoenolpyruvate | cytosol | 4.1.1.49 | WP_012843699.1 | -

Genes: WP_012844738.1, WP_012844652.1, WP_012843746.1, WP_012844449.1, WP_012844158.1, WP_012843699.1